Organism: Photobacterium carnosum. Proteins placed by automatic annotation (unreviewed entries).

Sub-pathway: 5-aminolevulinate from L-glutamyl-tRNA(Glu)
Step 1 of 2: glutamyl-tRNA reductase (EC 1.2.1.70). Genes: hemA (CIK00_20405, A0A2N4UM27)
  (S)-4-amino-5-oxopentanoate + tRNA(Glu) + NADP(+) = L-glutamyl-tRNA(Glu) + NADPH + H(+) [RHEA:12344]
Step 2 of 2: glutamate-1-semialdehyde 2,1-aminomutase (EC 5.4.3.8). Genes: hemL (CIK00_07640, A0A2N4UU65)
  (S)-4-amino-5-oxopentanoate = 5-aminolevulinate [RHEA:14265]

Sub-pathway: coproporphyrinogen-III from 5-aminolevulinate
Step 1 of 4: porphobilinogen synthase (EC 4.2.1.24). Genes: CIK00_14385 (A0A2N4UQ40), CIK00_05635 (A0A2N4UV26)
  2 5-aminolevulinate = porphobilinogen + 2 H2O + H(+) [RHEA:24064]
Step 2 of 4: hydroxymethylbilane synthase (EC 2.5.1.61). Genes: hemC (CIK00_14420, A0A2N4UQ55)
  4 porphobilinogen + H2O = hydroxymethylbilane + 4 NH4(+) [RHEA:13185]
Step 3 of 4: uroporphyrinogen-III synthase (EC 4.2.1.75). Genes: CIK00_14415 (A0A2N4UQ50)
  hydroxymethylbilane = uroporphyrinogen III + H2O [RHEA:18965]
Step 4 of 4: uroporphyrinogen decarboxylase (EC 4.1.1.37). Genes: hemE (CIK00_17010, A0A2N4UNS1)
  uroporphyrinogen III + 4 H(+) = coproporphyrinogen III + 4 CO2 [RHEA:19865]

Sub-pathway: protoporphyrinogen-IX from coproporphyrinogen-III (AdoMet route)
Step 1 of 1: coproporphyrinogen dehydrogenase (EC 1.3.98.3). Genes: hemN (CIK00_14540, A0A2N4UQ75)
  coproporphyrinogen III + 2 S-adenosyl-L-methionine = protoporphyrinogen IX + 2 5'-deoxyadenosine + 2 L-methionine + 2 CO2 [RHEA:15425]

Sub-pathway: protoporphyrinogen-IX from coproporphyrinogen-III (O2 route)
Step 1 of 1: coproporphyrinogen oxidase (EC 1.3.3.3). Genes: hemF (CIK00_15950, A0A2N4UP72)
  coproporphyrinogen III + O2 + 2 H(+) = protoporphyrinogen IX + 2 CO2 + 2 H2O [RHEA:18257]

Sub-pathway: protoporphyrin-IX from protoporphyrinogen-IX
Step 1 of 1: protoporphyrinogen IX dehydrogenase (quinone) (EC 1.3.5.3). Genes: hemG (CIK00_16310, A0A2N4UPE9)
  protoporphyrinogen IX + 3 a ubiquinone = protoporphyrin IX + 3 a ubiquinol [RHEA:63936]
  protoporphyrinogen IX + 3 a quinone = protoporphyrin IX + 3 a quinol [RHEA:65032]
  protoporphyrinogen IX + 3 a menaquinone = protoporphyrin IX + 3 a menaquinol [RHEA:27409]

Pathway: protoporphyrin-IX biosynthesis (porphyrin-containing compound metabolism) in Photobacterium carnosum.
